O-Antigen nucleotide sugar biosynthesis - Aspergillus fischeri
KEGG pathway nfi00541
Organism: Aspergillus fischeri (Eukaryotes > Fungi > Ascomycetes > Eurotiomycetes)
The steps and any description are KEGG's general ones. This genome's genes are matched to them by orthology.
Class: Metabolism > Glycan biosynthesis and metabolism

Reactions:
  UDP-glucose => UDP-glucuronate. UDP-glucose + H2O + 2 NAD+ <=> UDP-glucuronate + 2 NADH + 2 H+ (R00286, EC 1.1.1.22). Catalysed by UDPglucose 6-dehydrogenase: NFIA_008350, NFIA_094350.
  D-Mannose 1-phosphate <=> GDP-mannose. GTP + D-Mannose 1-phosphate <=> Diphosphate + GDP-mannose (R00885, EC 2.7.7.13). Catalysed by mannose-1-phosphate guanylyltransferase: NFIA_053290, NFIA_104690.
  Ferricytochrome b5 => Ferrocytochrome b5. NADH + 2 Ferricytochrome b5 <=> NAD+ + 2 Ferrocytochrome b5 + H+ (R00100, EC 1.6.2.2). Catalysed by cytochrome-b5 reductase: NFIA_006260, NFIA_020210, NFIA_077220, NFIA_089250.
  D-Glucose 1-phosphate <=> UDP-glucose. UTP + D-Glucose 1-phosphate <=> Diphosphate + UDP-glucose (R00289, EC 2.7.7.9). Catalysed by UTP--glucose-1-phosphate uridylyltransferase: NFIA_114560.
  N-Acetyl-alpha-D-glucosamine 1-phosphate => UDP-N-acetyl-alpha-D-glucosamine. UTP + N-Acetyl-alpha-D-glucosamine 1-phosphate <=> Diphosphate + UDP-N-acetyl-alpha-D-glucosamine (R00416, EC 2.7.7.23). Catalysed by UDP-N-acetylglucosamine/UDP-N-acetylgalactosamine diphosphorylase: NFIA_114900.
